Protoporphyrin-IX biosynthesis in Aquipluma nitroreducens

Class: Porphyrin-containing compound metabolism. Proteins placed by automatic annotation (unreviewed entries).

Sub-pathway: 5-aminolevulinate from L-glutamyl-tRNA(Glu)
Step 1 of 2: glutamyl-tRNA reductase (EC 1.2.1.70). Genes: hemA (AQPE_3927, A0A5K7SE23)
  (S)-4-amino-5-oxopentanoate + tRNA(Glu) + NADP(+) = L-glutamyl-tRNA(Glu) + NADPH + H(+) [RHEA:12344]
Step 2 of 2: glutamate-1-semialdehyde 2,1-aminomutase (EC 5.4.3.8). Genes: hemL (AQPE_3923, A0A5K7SE24)
  (S)-4-amino-5-oxopentanoate = 5-aminolevulinate [RHEA:14265]

Sub-pathway: coproporphyrinogen-III from 5-aminolevulinate
Step 1 of 4: porphobilinogen synthase (EC 4.2.1.24). Genes: AQPE_3924 (A0A5K7SE48)
  2 5-aminolevulinate = porphobilinogen + 2 H2O + H(+) [RHEA:24064]
Step 3 of 4: uroporphyrinogen-III synthase (EC 4.2.1.75). Genes: AQPE_3925 (A0A5K7SE75)
  hydroxymethylbilane = uroporphyrinogen III + H2O [RHEA:18965]
Step 4 of 4: uroporphyrinogen decarboxylase (EC 4.1.1.37). Genes: AQPE_3921 (A0A5K7SDT7)
  uroporphyrinogen III + 4 H(+) = coproporphyrinogen III + 4 CO2 [RHEA:19865]

Sub-pathway: protoporphyrinogen-IX from coproporphyrinogen-III (AdoMet route)
Step 1 of 1: coproporphyrinogen dehydrogenase (EC 1.3.98.3). Genes: AQPE_3920 (A0A5K7SDP6)
  coproporphyrinogen III + 2 S-adenosyl-L-methionine = protoporphyrinogen IX + 2 5'-deoxyadenosine + 2 L-methionine + 2 CO2 [RHEA:15425]
